Organism: Acetobacterium bakii. Proteins placed by automatic annotation (unreviewed entries).

Sub-pathway: uracil from uridine (phosphorylase route)
Step 1 of 1: uridine phosphorylase (EC 2.4.2.3); pyrimidine-nucleoside phosphorylase (EC 2.4.2.2). Genes: AKG39_09795 (A0A0L6U0N9)
  uridine + phosphate = alpha-D-ribose 1-phosphate + uracil [RHEA:24388]

Sub-pathway: UMP from uracil
Step 1 of 1: uracil phosphoribosyltransferase (EC 2.4.2.9). Genes: upp (AKG39_04470, A0A0L6U392)
  UMP + diphosphate = 5-phospho-alpha-D-ribose 1-diphosphate + uracil [RHEA:13017]

Pathway: UMP biosynthesis via salvage pathway (pyrimidine metabolism) in Acetobacterium bakii.
